Cellulose degradation in Venturia effusa

Class: Glycan metabolism. Proteins placed by automatic annotation (unreviewed entries).

Other members. Genes: FKW77_010686 (A0A517KY71), FKW77_002008 (A0A517KZ52), FKW77_009224 (A0A517LEI6)
